A KEGG organism pathway
Organism: Olea europaea var. sylvestris (wild olive) (Eukaryotes > Plants > Eudicots > Olive family)
Projected from a reference pathway through KEGG orthologs, so not all of it need apply to this organism.

## Reaction sequence 1 (genes listed for only part of it)
Step 1: D-Galactose <=> alpha-D-Galactose (R10619, EC 5.1.3.3). Catalysed by aldose 1-epimerase: 111400875, 111367962, 111405231, 111368034, 111402442.
Step 2: alpha-D-Galactose => alpha-D-Galactose 1-phosphate. Reaction R01092. No gene is listed for this step.
Step 3: alpha-D-Galactose 1-phosphate + UDP-glucose <=> UDP-alpha-D-galactose + D-Glucose 1-phosphate. UDP-glucose + alpha-D-Galactose 1-phosphate <=> D-Glucose 1-phosphate + UDP-alpha-D-galactose (R00955, EC 2.7.7.12). Catalysed by UDPglucose--hexose-1-phosphate uridylyltransferase: 111370697, 111373524.
Step 4: UDP-alpha-D-galactose <=> UDP-glucose. UDP-glucose <=> UDP-alpha-D-galactose (R00291, EC 5.1.3.2). Catalysed by UDP-glucose 4-epimerase: 111393987, 111393988, 111389105, 111382371.

## Further reactions
  D-Tagatose 6-phosphate <=> D-Tagatose 1,6-bisphosphate. D-Tagatose 6-phosphate + ATP <=> D-Tagatose 1,6-bisphosphate + ADP (R03236, EC 2.7.1.11). Catalysed by 6-phosphofructokinase 1: 111391144, 111390505, 111411240, 111405548, 111368653, 111401166.
  D-Tagatose 6-phosphate <=> D-Tagatose 1,6-bisphosphate. CTP + D-Tagatose 6-phosphate <=> CDP + D-Tagatose 1,6-bisphosphate (R03237, EC 2.7.1.11). Catalysed by 6-phosphofructokinase 1: 111391144, 111390505, 111411240, 111405548, 111368653, 111401166.
  D-Tagatose 6-phosphate <=> D-Tagatose 1,6-bisphosphate. UTP + D-Tagatose 6-phosphate <=> UDP + D-Tagatose 1,6-bisphosphate (R03238, EC 2.7.1.11). Catalysed by 6-phosphofructokinase 1: 111391144, 111390505, 111411240, 111405548, 111368653, 111401166.
  D-Tagatose 6-phosphate <=> D-Tagatose 1,6-bisphosphate. ITP + D-Tagatose 6-phosphate <=> IDP + D-Tagatose 1,6-bisphosphate (R03239, EC 2.7.1.11). Catalysed by 6-phosphofructokinase 1: 111391144, 111390505, 111411240, 111405548, 111368653, 111401166.
  alpha-D-Galactose 1-phosphate <=> UDP-alpha-D-galactose. UTP + alpha-D-Galactose 1-phosphate <=> Diphosphate + UDP-alpha-D-galactose (R00502, EC 2.7.7.64). Catalysed by UDP-sugar pyrophosphorylase: 111408714, 111397495.
  Lactose => alpha-D-Glucose + D-Galactose. Lactose + H2O <=> alpha-D-Glucose + D-Galactose (R01678, EC 3.2.1.23). Catalysed by beta-galactosidase: 111387485; beta-galactosidase: 111367688.
  alpha-D-Glucose <=> alpha-D-Glucose 6-phosphate. ATP + alpha-D-Glucose <=> ADP + alpha-D-Glucose 6-phosphate (R01786, EC 2.7.1.1). Catalysed by hexokinase: 111392003, 111391695, 111411893, 111401279, 111376020, 111366501, 111408546, 111407843, 111399420.
  Galactan => D-Galactose. Galactan + H2O <=> D-Galactose + Galactan (R01105, EC 3.2.1.23). Catalysed by beta-galactosidase: 111387485.
  UDP-alpha-D-galactose => alpha-D-Galactosyl-(1->3)-1D-myo-inositol. UDP-alpha-D-galactose + myo-Inositol <=> UDP + alpha-D-Galactosyl-(1->3)-1D-myo-inositol (R01192, EC 2.4.1.123). Catalysed by inositol 3-alpha-galactosyltransferase: 111376812, 111376813, 111378655, 111394392, 111379018, 111390128, 111406341, 111409850, 111409851, 111409852, 111409853, 111396176, 111395428, 111403393, 111405714, 111405715.
  alpha-D-Galactosyl-(1->3)-1D-myo-inositol <=> D-Galactose + myo-Inositol. alpha-D-Galactosyl-(1->3)-1D-myo-inositol + H2O <=> myo-Inositol + D-Galactose (R01194, EC 3.2.1.22). Catalysed by alpha-galactosidase: 111406043, 111397171, 111401756, 111399050, 111405919, 111373614, 111386601.
  Sucrose + alpha-D-Galactosyl-(1->3)-1D-myo-inositol => Raffinose. alpha-D-Galactosyl-(1->3)-1D-myo-inositol + Sucrose <=> myo-Inositol + Raffinose (R02411, EC 2.4.1.82). Catalysed by raffinose synthase: 111410848, 111403880, 111399541, 111399365, 111400798, 111385947, 111390696, 111375031, 111367068, 111402259, 111378616, 111368304, 111383507, 111392579, 111392290.
  Raffinose => Sucrose. Raffinose + H2O <=> D-Galactose + Sucrose (R01103, EC 3.2.1.22). Catalysed by alpha-galactosidase: 111406043, 111397171, 111401756, 111399050, 111405919, 111373614, 111386601.
  Sucrose => D-Glucose + D-Fructose. Sucrose + H2O <=> D-Fructose + D-Glucose (R00801, EC 3.2.1.20, 3.2.1.26). Catalysed by alpha-glucosidase: 111408324, 111380184; beta-fructofuranosidase: 111377103, 111377104, 111393198, 111385780, 111404715, 111405108, 111388426, 111365447.
  Raffinose => Melibiose. Raffinose + H2O <=> Melibiose + D-Fructose (R02410, EC 3.2.1.26). Catalysed by beta-fructofuranosidase: 111377103, 111377104, 111393198, 111385780, 111404715, 111405108, 111388426, 111365447.
  Melibiose => D-Galactose + D-Glucose. Melibiose + H2O <=> D-Galactose + D-Glucose (R01101, EC 3.2.1.22). Catalysed by alpha-galactosidase: 111406043, 111397171, 111401756, 111399050, 111405919, 111373614, 111386601.
  Raffinose => Stachyose. alpha-D-Galactosyl-(1->3)-1D-myo-inositol + Raffinose <=> myo-Inositol + Stachyose (R03418, EC 2.4.1.67). Catalysed by stachyose synthetase: 111379978, 111383317, 111369812.
  Stachyose => D-Galactose + Raffinose. Stachyose + H2O <=> Raffinose + D-Galactose (R03634, EC 3.2.1.22). Catalysed by alpha-galactosidase: 111406043, 111397171, 111401756, 111399050, 111405919, 111373614, 111386601.
  Stachyose => D-Gal alpha 1->6D-Gal alpha 1->6D-Glucose. Stachyose + H2O <=> D-Gal alpha 1->6D-Gal alpha 1->6D-Glucose + D-Fructose (R03635, EC 3.2.1.26). Catalysed by beta-fructofuranosidase: 111377103, 111377104, 111393198, 111385780, 111404715, 111405108, 111388426, 111365447.
  D-Gal alpha 1->6D-Gal alpha 1->6D-Glucose => Melibiose + D-Galactose. D-Gal alpha 1->6D-Gal alpha 1->6D-Glucose + H2O <=> D-Galactose + Melibiose (R05549, EC 3.2.1.22). Catalysed by alpha-galactosidase: 111406043, 111397171, 111401756, 111399050, 111405919, 111373614, 111386601.
  D-Glucose 1-phosphate <=> UDP-glucose. UTP + D-Glucose 1-phosphate <=> Diphosphate + UDP-glucose (R00289, EC 2.7.7.64, 2.7.7.9). Catalysed by UTP--glucose-1-phosphate uridylyltransferase: 111410431, 111397979; UDP-sugar pyrophosphorylase: 111408714, 111397495.
  D-Glucose 1-phosphate <=> alpha-D-Glucose 6-phosphate (R00959, EC 5.4.2.2). Catalysed by phosphoglucomutase: 111403905, 111374602.
  3-beta-D-Galactosyl-sn-glycerol <=> Glycerol + D-Galactose. 3-beta-D-Galactosyl-sn-glycerol + H2O <=> D-Galactose + Glycerol (R01104, EC 3.2.1.22). Catalysed by alpha-galactosidase: 111406043, 111397171, 111401756, 111399050, 111405919, 111373614, 111386601.
  Epimelibiose <=> D-Mannose + D-Galactose. Epimelibiose + H2O <=> D-Mannose + D-Galactose (R01329, EC 3.2.1.22). Catalysed by alpha-galactosidase: 111406043, 111397171, 111401756, 111399050, 111405919, 111373614, 111386601.
  Melibiitol <=> D-Sorbitol + D-Galactose. Melibiitol + H2O <=> D-Sorbitol + D-Galactose (R02926, EC 3.2.1.22). Catalysed by alpha-galactosidase: 111406043, 111397171, 111401756, 111399050, 111405919, 111373614, 111386601.

Name of this pathway: Galactose metabolism - Olea europaea var. sylvestris (wild olive)
KEGG pathway oeu00052
Class: Metabolism > Carbohydrate metabolism
